Organism: Tabanus bromius. Proteins placed by automatic annotation (unreviewed entries).

Sub-pathway: CTP from cytidine
Step 1 of 3: uridine/cytidine kinase (EC 2.7.1.48). Genes: A0A0K8TNU2
  uridine + ATP = UMP + ADP + H(+) [RHEA:16825]
  cytidine + ATP = CMP + ADP + H(+) [RHEA:24674]
Step 1 of 3: uridine/cytidine kinase (EC 2.7.1.48). Genes: A0A0K8TSP4
  cytidine + ATP = CMP + ADP + H(+) [RHEA:24674]
  uridine + ATP = UMP + ADP + H(+) [RHEA:16825]

Pathway: CTP biosynthesis via salvage pathway (pyrimidine metabolism) in Tabanus bromius.
